XMP biosynthesis via de novo pathway in Streptomyces lydicus

Class: Purine metabolism. Proteins placed by automatic annotation (unreviewed entries).

Sub-pathway: XMP from IMP
Step 1 of 1: IMP dehydrogenase (EC 1.1.1.205). Genes: guaB (SL103_02530, A0A1D7VEY3)
  IMP + NAD(+) + H2O = XMP + NADH + H(+) [RHEA:11708]
